# Tek
Organism: Mus musculus (translated from human by orthology)
Identifier: B1AWS8

Regulation collected from pathway and interaction resources:
1. Tek activates (majority of sources) or inhibits Tek [HINT, HPRD, HPRD-phos, Kinexus, PhosphoSite, SIGNOR, dbPTM, iPTMnet, phosphoELM; PMID 11080633, 26285778, 28396397, 28396439, 28838996, 34725372, 10521483, 9632797, 11513602, 11865050, 12082108, 12665569, 14665640, 8382358, 93173509, 20973951]
2. Angpt1 (Angiopoietin-1) activates Tek [BioGRID, CellCall, CellChatDB, CellPhoneDB, CellTalkDB, DLRP, Fantom5, Guide2Pharma, HINT, HPMR, HPRD, ICELLNET, IntAct, KEGG, Lit-BM-17, REACH, Ramilowski2015, SIGNOR, STRING, SignaLink3, Sparser, Wang, connectomeDB2020, iTALK, scConnect; PMID 8980223, 20651738, 12427764, 28396397, 8980224, 9723709, 20708158, 23592718, 29106382, 9204896, 21858121, 18988627, 20937382, 21071413, 23331499]
3. Angpt2 (Angiopoietin-2) activates Tek [CellCall, CellChatDB, CellPhoneDB, CellTalkDB, DIP, DLRP, Fantom5, HINT, HPMR, HPRD, ICELLNET, IntAct, Lit-BM-17, Ramilowski2015, SIGNOR, STRING, SignaLink3, Wang, connectomeDB2020, iTALK; PMID 20651738, 9204896, 28396397, 9723709, 15893672, 16732286, 12427764, 20708158, 25237190, 972, 18988627, 21071413, 23331499]
4. Angpt4 (Angiopoietin-4) activates Tek [CellCall, CellPhoneDB, CellTalkDB, Fantom5, Guide2Pharma, HINT, HPRD, ICELLNET, Ramilowski2015, SIGNOR, STRING, SignaLink3, connectomeDB2020, iTALK, scConnect; PMID 10051567, 20708158, 9723709, 15284220, 18988627, 21071413, 23331499]
5. Ptprb (Receptor-type tyrosine-protein phosphatase beta) inhibits Tek [DEPOD, HINT, HPRD, InnateDB, SIGNOR, SPIKE; PMID 10557082, 19116766, 19451274, 12237455, 34417472, 19167335]
6. Tec acts on Tek [PhosphoSite; PMID 10521483, 11080633, 11513602, 12082108, 9632797]
7. Angptl1 (Angiopoietin-related protein 1) activates Tek [CellTalkDB, DLRP, Fantom5, HPRD, Kirouac2010, Ramilowski2015, SIGNOR, SignaLink3, connectomeDB2020, iTALK; PMID 10051567, 15284220, 23331499]
8. Tie1 (Tyrosine-protein kinase receptor Tie-1) inhibits Tek [CellChatDB-cofactors, Cellinker, HPRD, Li2012; PMID 28396439, 10995770]
9. Csf1r (Macrophage colony-stimulating factor 1 receptor) acts on Tek [Cellinker; PMID 32589946]
10. Hhex (Hematopoietically-expressed homeobox protein Hhex) acts on Tek [SPIKE; PMID 12588764]
11. Tm7sf2 (Delta(14)-sterol reductase TM7SF2) acts on Tek [KEGG, REACH; PMID 19451274]
12. Signalling regulators without a cited paper, each acts on Tek: Angptl2, Angptl3, Angptl4, Angptl6 [Kirouac2010]; Fyn, Lck, Lyn [PhosphoPoint]
13. Signalling regulators without a cited paper, each activates Tek: Elf1, Elf2, Fn1 [Wang]
14. Elf2 (ETS-related transcription factor Elf-2) induces transcription of Tek [ExTRI, TRRUST, DoRothEA confidence D; PMID 10347092, 10347098, 11157678, 11967990]
15. Elf1 (ETS-related transcription factor Elf-1) induces transcription of Tek [ExTRI, TRRUST, DoRothEA confidence D; PMID 11157678, 16352813, 19674970]
16. Etv2 (ETS translocation variant 2) induces transcription of Tek [ExTRI, NTNU.Curated; PMID 21425416, 24727028]
17. Ar (Androgen receptor) regulates transcription of Tek [HTRIdb; PMID 20610535]
18. Esr1 (Estrogen receptor) induces transcription of Tek [ExTRI, NTNU.Curated, PAZAR, DoRothEA confidence D; PMID 23027806]
19. Fli1 (Friend leukemia integration 1 transcription factor) induces transcription of Tek [ExTRI, NTNU.Curated; PMID 24727028]
20. Gata3 (Trans-acting T-cell-specific transcription factor GATA-3) induces transcription of Tek [DoRothEA-A, ExTRI, HTRI, HTRIdb, TRRUST, DoRothEA confidence A; PMID 19674970]
21. Hoxa13 (Homeobox protein Hox-A13) induces transcription of Tek [ExTRI, NTNU.Curated; PMID 18483557]
22. Mecom induces transcription of Tek [SIGNOR; PMID 15889140]
23. Binding partners, no direction known: Ikbkg [InnateDB, Lit-BM-17; PMID 20098747]